A KEGG organism pathway
Organism: Alcaligenes sp. NLF5-7 (Prokaryotes > Bacteria > Betaproteobacteria > Alcaligenes)
Projected from a reference pathway through KEGG orthologs, so not all of it need apply to this organism.
Only part of this genome's gene assignments is listed here.

[Reactions]
Chloroacetaldehyde => Chloroacetic acid. Chloroacetaldehyde + NAD+ + H2O <=> Chloroacetic acid + NADH + H+ (R05286, EC 1.2.1.3). Catalysed by aldehyde dehydrogenase (NAD+): MID00_03730.
trans-3-Chloroallyl aldehyde => trans-3-Chloroacrylic acid. trans-3-Chloroallyl aldehyde + H2O <=> trans-3-Chloroacrylic acid + 2 H+ (R05237, EC 1.2.1.3). Catalysed by aldehyde dehydrogenase (NAD+): MID00_03730.
cis-3-Chloroallyl aldehyde => cis-3-Chloroacrylic acid. cis-3-Chloroallyl aldehyde + H2O <=> cis-3-Chloroacrylic acid + 2 H+ (R05238, EC 1.2.1.3). Catalysed by aldehyde dehydrogenase (NAD+): MID00_03730.

This pathway is Chloroalkane and chloroalkene degradation - Alcaligenes sp. NLF5-7.
KEGG pathway alcn00625
Class: Metabolism > Xenobiotics biodegradation and metabolism
